Organism: Fragaria vesca
Source: PlantRegMap
Method: promoter scan with the factor's binding motif, no further support

Genes with the motif in their promoter (763):
gene20440-v1.0-hybrid gene13532-v1.0-hybrid gene34553-v1.0-hybrid gene14707-v1.0-hybrid gene23829-v1.0-hybrid gene02003-v1.0-hybrid gene10558-v1.0-hybrid gene10933-v1.0-hybrid gene17797-v1.0-hybrid gene24257-v1.0-hybrid gene28983-v1.0-hybrid gene26972-v1.0-hybrid gene27074-v1.0-hybrid gene01330-v1.0-hybrid gene03851-v1.0-hybrid gene19676-v1.0-hybrid gene30104-v1.0-hybrid gene12442-v1.0-hybrid gene30860-v1.0-hybrid gene10665-v1.0-hybrid gene04768-v1.0-hybrid gene17556-v1.0-hybrid gene19659-v1.0-hybrid gene16986-v1.0-hybrid gene10212-v1.0-hybrid
gene04428-v1.0-hybrid gene05324-v1.0-hybrid gene16333-v1.0-hybrid gene03734-v1.0-hybrid gene33947-v1.0-hybrid gene10813-v1.0-hybrid gene34552-v1.0-hybrid gene13944-v1.0-hybrid gene29572-v1.0-hybrid gene05961-v1.0-hybrid gene34722-v1.0-hybrid gene05358-v1.0-hybrid gene15460-v1.0-hybrid gene22882-v1.0-hybrid gene09721-v1.0-hybrid gene22247-v1.0-hybrid gene16402-v1.0-hybrid gene18366-v1.0-hybrid gene09237-v1.0-hybrid gene16896-v1.0-hybrid gene19810-v1.0-hybrid gene01164-v1.0-hybrid gene27963-v1.0-hybrid gene13664-v1.0-hybrid gene11434-v1.0-hybrid
gene05498-v1.0-hybrid gene27233-v1.0-hybrid gene12787-v1.0-hybrid gene20935-v1.0-hybrid gene02598-v1.0-hybrid gene01131-v1.0-hybrid gene21512-v1.0-hybrid gene27930-v1.0-hybrid gene00781-v1.0-hybrid gene03479-v1.0-hybrid gene04899-v1.0-hybrid gene17787-v1.0-hybrid gene13390-v1.0-hybrid gene23474-v1.0-hybrid gene29937-v1.0-hybrid gene17650-v1.0-hybrid gene06782-v1.0-hybrid gene19183-v1.0-hybrid gene05930-v1.0-hybrid gene04275-v1.0-hybrid gene13674-v1.0-hybrid gene15660-v1.0-hybrid gene18308-v1.0-hybrid gene16773-v1.0-hybrid gene34312-v1.0-hybrid
gene30856-v1.0-hybrid gene30648-v1.0-hybrid gene29584-v1.0-hybrid gene28785-v1.0-hybrid gene26251-v1.0-hybrid gene13578-v1.0-hybrid gene28868-v1.0-hybrid gene23561-v1.0-hybrid gene09977-v1.0-hybrid gene16960-v1.0-hybrid gene02570-v1.0-hybrid gene34444-v1.0-hybrid gene01524-v1.0-hybrid gene03668-v1.0-hybrid gene29546-v1.0-hybrid gene00128-v1.0-hybrid gene11597-v1.0-hybrid gene28862-v1.0-hybrid gene05605-v1.0-hybrid gene02076-v1.0-hybrid gene09893-v1.0-hybrid gene04850-v1.0-hybrid gene24141-v1.0-hybrid gene29118-v1.0-hybrid gene29000-v1.0-hybrid
gene22717-v1.0-hybrid gene08496-v1.0-hybrid gene05543-v1.0-hybrid gene20119-v1.0-hybrid gene20223-v1.0-hybrid gene15227-v1.0-hybrid gene31586-v1.0-hybrid gene23952-v1.0-hybrid gene00287-v1.0-hybrid gene23618-v1.0-hybrid gene01046-v1.0-hybrid gene32041-v1.0-hybrid gene06729-v1.0-hybrid gene27291-v1.0-hybrid gene07840-v1.0-hybrid gene25040-v1.0-hybrid gene35090-v1.0-hybrid gene13871-v1.0-hybrid gene08432-v1.0-hybrid gene17600-v1.0-hybrid gene24826-v1.0-hybrid gene14266-v1.0-hybrid gene11648-v1.0-hybrid gene10188-v1.0-hybrid gene23321-v1.0-hybrid
gene09297-v1.0-hybrid gene17504-v1.0-hybrid gene35224-v1.0-hybrid gene34934-v1.0-hybrid gene05353-v1.0-hybrid gene00171-v1.0-hybrid gene05933-v1.0-hybrid gene32373-v1.0-hybrid gene17817-v1.0-hybrid gene03044-v1.0-hybrid gene02027-v1.0-hybrid gene10321-v1.0-hybrid gene22652-v1.0-hybrid gene01265-v1.0-hybrid gene20059-v1.0-hybrid gene15691-v1.0-hybrid gene08084-v1.0-hybrid gene00120-v1.0-hybrid gene21928-v1.0-hybrid gene13665-v1.0-hybrid gene12700-v1.0-hybrid gene33970-v1.0-hybrid gene16309-v1.0-hybrid gene05127-v1.0-hybrid gene35184-v1.0-hybrid
gene06532-v1.0-hybrid gene20934-v1.0-hybrid gene10878-v1.0-hybrid gene16154-v1.0-hybrid gene30559-v1.0-hybrid gene07947-v1.0-hybrid gene12404-v1.0-hybrid gene13487-v1.0-hybrid gene25031-v1.0-hybrid gene18253-v1.0-hybrid gene13217-v1.0-hybrid gene24770-v1.0-hybrid gene15993-v1.0-hybrid gene30025-v1.0-hybrid gene30182-v1.0-hybrid gene15375-v1.0-hybrid gene06289-v1.0-hybrid gene32136-v1.0-hybrid gene03858-v1.0-hybrid gene08100-v1.0-hybrid gene03591-v1.0-hybrid gene13451-v1.0-hybrid gene05997-v1.0-hybrid gene28298-v1.0-hybrid gene09254-v1.0-hybrid
gene32154-v1.0-hybrid gene14279-v1.0-hybrid gene27559-v1.0-hybrid gene18517-v1.0-hybrid gene30428-v1.0-hybrid gene05549-v1.0-hybrid gene28092-v1.0-hybrid gene03342-v1.0-hybrid gene34884-v1.0-hybrid gene34467-v1.0-hybrid gene03490-v1.0-hybrid gene13999-v1.0-hybrid gene34675-v1.0-hybrid gene21755-v1.0-hybrid gene26307-v1.0-hybrid gene25177-v1.0-hybrid gene11572-v1.0-hybrid gene03973-v1.0-hybrid gene12133-v1.0-hybrid gene20398-v1.0-hybrid gene07351-v1.0-hybrid gene01462-v1.0-hybrid gene11025-v1.0-hybrid gene08159-v1.0-hybrid gene11617-v1.0-hybrid
gene21024-v1.0-hybrid gene32406-v1.0-hybrid gene08603-v1.0-hybrid gene30991-v1.0-hybrid gene17505-v1.0-hybrid gene30202-v1.0-hybrid gene29749-v1.0-hybrid gene24321-v1.0-hybrid gene13329-v1.0-hybrid gene08958-v1.0-hybrid gene10579-v1.0-hybrid gene21037-v1.0-hybrid gene18840-v1.0-hybrid gene02258-v1.0-hybrid gene30436-v1.0-hybrid gene12294-v1.0-hybrid gene17314-v1.0-hybrid gene28336-v1.0-hybrid gene22999-v1.0-hybrid gene32276-v1.0-hybrid gene12168-v1.0-hybrid gene06663-v1.0-hybrid gene08632-v1.0-hybrid gene14473-v1.0-hybrid gene14907-v1.0-hybrid
gene34669-v1.0-hybrid gene32039-v1.0-hybrid gene07978-v1.0-hybrid gene24939-v1.0-hybrid gene21165-v1.0-hybrid gene17379-v1.0-hybrid gene00834-v1.0-hybrid gene20578-v1.0-hybrid gene24490-v1.0-hybrid gene31511-v1.0-hybrid gene32615-v1.0-hybrid gene21444-v1.0-hybrid gene05678-v1.0-hybrid gene00125-v1.0-hybrid gene34967-v1.0-hybrid gene09255-v1.0-hybrid gene31278-v1.0-hybrid gene21988-v1.0-hybrid gene24814-v1.0-hybrid gene03658-v1.0-hybrid gene11484-v1.0-hybrid gene21289-v1.0-hybrid gene09145-v1.0-hybrid gene03019-v1.0-hybrid gene28865-v1.0-hybrid
gene10386-v1.0-hybrid gene11374-v1.0-hybrid gene29337-v1.0-hybrid gene03823-v1.0-hybrid gene07954-v1.0-hybrid gene11305-v1.0-hybrid gene24546-v1.0-hybrid gene27741-v1.0-hybrid gene29655-v1.0-hybrid gene21708-v1.0-hybrid gene02723-v1.0-hybrid gene00226-v1.0-hybrid gene27369-v1.0-hybrid gene22843-v1.0-hybrid gene23481-v1.0-hybrid gene15268-v1.0-hybrid gene13241-v1.0-hybrid gene12919-v1.0-hybrid gene24505-v1.0-hybrid gene10060-v1.0-hybrid gene13884-v1.0-hybrid gene19188-v1.0-hybrid gene08525-v1.0-hybrid gene21363-v1.0-hybrid gene03487-v1.0-hybrid
gene23896-v1.0-hybrid gene03121-v1.0-hybrid gene14786-v1.0-hybrid gene13767-v1.0-hybrid gene24442-v1.0-hybrid gene00214-v1.0-hybrid gene29041-v1.0-hybrid gene26554-v1.0-hybrid gene17783-v1.0-hybrid gene07039-v1.0-hybrid gene08016-v1.0-hybrid gene26379-v1.0-hybrid gene11800-v1.0-hybrid gene04323-v1.0-hybrid gene11765-v1.0-hybrid gene24059-v1.0-hybrid gene35155-v1.0-hybrid gene23178-v1.0-hybrid gene09333-v1.0-hybrid gene17311-v1.0-hybrid gene12130-v1.0-hybrid gene19739-v1.0-hybrid gene20851-v1.0-hybrid gene06364-v1.0-hybrid gene25106-v1.0-hybrid
gene28627-v1.0-hybrid gene04506-v1.0-hybrid gene15246-v1.0-hybrid gene18996-v1.0-hybrid gene16265-v1.0-hybrid gene13240-v1.0-hybrid gene05637-v1.0-hybrid gene32036-v1.0-hybrid gene18574-v1.0-hybrid gene08957-v1.0-hybrid gene21455-v1.0-hybrid gene24327-v1.0-hybrid gene15298-v1.0-hybrid gene03390-v1.0-hybrid gene00678-v1.0-hybrid gene11816-v1.0-hybrid gene07399-v1.0-hybrid gene14581-v1.0-hybrid gene20234-v1.0-hybrid gene09724-v1.0-hybrid gene34542-v1.0-hybrid gene22962-v1.0-hybrid gene10448-v1.0-hybrid gene11173-v1.0-hybrid gene21218-v1.0-hybrid
gene05067-v1.0-hybrid gene03265-v1.0-hybrid gene17058-v1.0-hybrid gene14010-v1.0-hybrid gene24438-v1.0-hybrid gene25231-v1.0-hybrid gene09753-v1.0-hybrid gene19192-v1.0-hybrid gene26537-v1.0-hybrid gene32346-v1.0-hybrid gene14994-v1.0-hybrid gene20154-v1.0-hybrid gene07356-v1.0-hybrid gene14554-v1.0-hybrid gene13941-v1.0-hybrid gene23504-v1.0-hybrid gene06063-v1.0-hybrid gene21597-v1.0-hybrid gene02278-v1.0-hybrid gene20000-v1.0-hybrid gene20606-v1.0-hybrid gene18473-v1.0-hybrid gene13373-v1.0-hybrid gene11930-v1.0-hybrid gene22799-v1.0-hybrid
gene16774-v1.0-hybrid gene04406-v1.0-hybrid gene26673-v1.0-hybrid gene13017-v1.0-hybrid gene30903-v1.0-hybrid gene27895-v1.0-hybrid gene14960-v1.0-hybrid gene09722-v1.0-hybrid gene14166-v1.0-hybrid gene15925-v1.0-hybrid gene23792-v1.0-hybrid gene06358-v1.0-hybrid gene20207-v1.0-hybrid gene22609-v1.0-hybrid gene15270-v1.0-hybrid gene22992-v1.0-hybrid gene26511-v1.0-hybrid gene09390-v1.0-hybrid gene18579-v1.0-hybrid gene25690-v1.0-hybrid gene33910-v1.0-hybrid gene23424-v1.0-hybrid gene00561-v1.0-hybrid gene00428-v1.0-hybrid gene14182-v1.0-hybrid
gene04407-v1.0-hybrid gene12619-v1.0-hybrid gene11566-v1.0-hybrid gene19947-v1.0-hybrid gene29793-v1.0-hybrid gene22519-v1.0-hybrid gene22591-v1.0-hybrid gene18801-v1.0-hybrid gene34623-v1.0-hybrid gene25905-v1.0-hybrid gene11866-v1.0-hybrid gene00655-v1.0-hybrid gene30782-v1.0-hybrid gene35092-v1.0-hybrid gene29881-v1.0-hybrid gene08677-v1.0-hybrid gene21389-v1.0-hybrid gene03234-v1.0-hybrid gene27678-v1.0-hybrid gene14351-v1.0-hybrid gene05059-v1.0-hybrid gene18142-v1.0-hybrid gene25701-v1.0-hybrid gene29875-v1.0-hybrid gene24401-v1.0-hybrid
gene04382-v1.0-hybrid gene06488-v1.0-hybrid gene25922-v1.0-hybrid gene16409-v1.0-hybrid gene14426-v1.0-hybrid gene15318-v1.0-hybrid gene13396-v1.0-hybrid gene10993-v1.0-hybrid gene14715-v1.0-hybrid gene03200-v1.0-hybrid gene27180-v1.0-hybrid gene17306-v1.0-hybrid gene31446-v1.0-hybrid gene28449-v1.0-hybrid gene10931-v1.0-hybrid gene31287-v1.0-hybrid gene21004-v1.0-hybrid gene08396-v1.0-hybrid gene09622-v1.0-hybrid gene24872-v1.0-hybrid gene34031-v1.0-hybrid gene08099-v1.0-hybrid gene19581-v1.0-hybrid gene30102-v1.0-hybrid gene03846-v1.0-hybrid
gene30764-v1.0-hybrid gene00979-v1.0-hybrid gene23302-v1.0-hybrid gene30779-v1.0-hybrid gene17284-v1.0-hybrid gene14676-v1.0-hybrid gene30365-v1.0-hybrid gene06449-v1.0-hybrid gene01336-v1.0-hybrid gene10871-v1.0-hybrid gene19943-v1.0-hybrid gene13735-v1.0-hybrid gene09449-v1.0-hybrid gene15404-v1.0-hybrid gene01872-v1.0-hybrid gene02414-v1.0-hybrid gene04898-v1.0-hybrid gene09650-v1.0-hybrid gene24545-v1.0-hybrid gene27495-v1.0-hybrid gene03579-v1.0-hybrid gene27073-v1.0-hybrid gene01206-v1.0-hybrid gene13724-v1.0-hybrid gene31574-v1.0-hybrid
gene25810-v1.0-hybrid gene23461-v1.0-hybrid gene18409-v1.0-hybrid gene05736-v1.0-hybrid gene15882-v1.0-hybrid gene19262-v1.0-hybrid gene32579-v1.0-hybrid gene06121-v1.0-hybrid gene25340-v1.0-hybrid gene32376-v1.0-hybrid gene06482-v1.0-hybrid gene01158-v1.0-hybrid gene03309-v1.0-hybrid gene23092-v1.0-hybrid gene16716-v1.0-hybrid gene26334-v1.0-hybrid gene19186-v1.0-hybrid gene17757-v1.0-hybrid gene25479-v1.0-hybrid gene10915-v1.0-hybrid gene26034-v1.0-hybrid gene11812-v1.0-hybrid gene25442-v1.0-hybrid gene03071-v1.0-hybrid gene24441-v1.0-hybrid
gene03939-v1.0-hybrid gene29627-v1.0-hybrid gene24984-v1.0-hybrid gene32685-v1.0-hybrid gene07855-v1.0-hybrid gene13101-v1.0-hybrid gene17848-v1.0-hybrid gene25142-v1.0-hybrid gene26244-v1.0-hybrid gene16539-v1.0-hybrid gene29313-v1.0-hybrid gene02445-v1.0-hybrid gene01610-v1.0-hybrid gene21164-v1.0-hybrid gene31406-v1.0-hybrid gene24027-v1.0-hybrid gene05932-v1.0-hybrid gene09823-v1.0-hybrid gene19782-v1.0-hybrid gene28597-v1.0-hybrid gene25499-v1.0-hybrid gene07549-v1.0-hybrid gene16404-v1.0-hybrid gene15626-v1.0-hybrid gene31721-v1.0-hybrid
gene24932-v1.0-hybrid gene17803-v1.0-hybrid gene12788-v1.0-hybrid gene18449-v1.0-hybrid gene08131-v1.0-hybrid gene16410-v1.0-hybrid gene13780-v1.0-hybrid gene22565-v1.0-hybrid gene25739-v1.0-hybrid gene17838-v1.0-hybrid gene24828-v1.0-hybrid gene31212-v1.0-hybrid gene18555-v1.0-hybrid gene03343-v1.0-hybrid gene25281-v1.0-hybrid gene19924-v1.0-hybrid gene35047-v1.0-hybrid gene04427-v1.0-hybrid gene30807-v1.0-hybrid gene29036-v1.0-hybrid gene14699-v1.0-hybrid gene25341-v1.0-hybrid gene26638-v1.0-hybrid gene21740-v1.0-hybrid gene11956-v1.0-hybrid
gene03827-v1.0-hybrid gene27467-v1.0-hybrid gene24472-v1.0-hybrid gene06868-v1.0-hybrid gene16957-v1.0-hybrid gene27781-v1.0-hybrid gene11336-v1.0-hybrid gene11046-v1.0-hybrid gene09201-v1.0-hybrid gene32660-v1.0-hybrid gene28389-v1.0-hybrid gene11972-v1.0-hybrid gene31141-v1.0-hybrid gene31770-v1.0-hybrid gene19229-v1.0-hybrid gene18103-v1.0-hybrid gene21997-v1.0-hybrid gene24813-v1.0-hybrid gene35158-v1.0-hybrid gene14072-v1.0-hybrid gene16825-v1.0-hybrid gene16988-v1.0-hybrid gene08710-v1.0-hybrid gene11964-v1.0-hybrid gene18752-v1.0-hybrid
gene11301-v1.0-hybrid gene08031-v1.0-hybrid gene03048-v1.0-hybrid gene07041-v1.0-hybrid gene35013-v1.0-hybrid gene05121-v1.0-hybrid gene09115-v1.0-hybrid gene07050-v1.0-hybrid gene16119-v1.0-hybrid gene06448-v1.0-hybrid gene11485-v1.0-hybrid gene03378-v1.0-hybrid gene15505-v1.0-hybrid gene29638-v1.0-hybrid gene11266-v1.0-hybrid gene02092-v1.0-hybrid gene20922-v1.0-hybrid gene09197-v1.0-hybrid gene03480-v1.0-hybrid gene10529-v1.0-hybrid gene31711-v1.0-hybrid gene35205-v1.0-hybrid gene19964-v1.0-hybrid gene10770-v1.0-hybrid gene06683-v1.0-hybrid
gene13180-v1.0-hybrid gene00943-v1.0-hybrid gene09426-v1.0-hybrid gene26622-v1.0-hybrid gene12284-v1.0-hybrid gene00719-v1.0-hybrid gene14063-v1.0-hybrid gene13055-v1.0-hybrid gene09623-v1.0-hybrid gene11877-v1.0-hybrid gene24975-v1.0-hybrid gene08120-v1.0-hybrid gene02207-v1.0-hybrid gene23156-v1.0-hybrid gene19775-v1.0-hybrid gene31698-v1.0-hybrid gene12129-v1.0-hybrid gene15977-v1.0-hybrid gene31461-v1.0-hybrid gene31485-v1.0-hybrid gene25261-v1.0-hybrid gene34530-v1.0-hybrid gene07741-v1.0-hybrid gene08217-v1.0-hybrid gene21023-v1.0-hybrid
gene09273-v1.0-hybrid gene19439-v1.0-hybrid gene24763-v1.0-hybrid gene25360-v1.0-hybrid gene01362-v1.0-hybrid gene20598-v1.0-hybrid gene01278-v1.0-hybrid gene01280-v1.0-hybrid gene23591-v1.0-hybrid gene30810-v1.0-hybrid gene21278-v1.0-hybrid gene33996-v1.0-hybrid gene12396-v1.0-hybrid gene07856-v1.0-hybrid gene15891-v1.0-hybrid gene22178-v1.0-hybrid gene35019-v1.0-hybrid gene19809-v1.0-hybrid gene05280-v1.0-hybrid gene26317-v1.0-hybrid gene30203-v1.0-hybrid gene05697-v1.0-hybrid gene20217-v1.0-hybrid gene10897-v1.0-hybrid gene20332-v1.0-hybrid
gene24000-v1.0-hybrid gene20601-v1.0-hybrid gene24695-v1.0-hybrid gene22291-v1.0-hybrid gene19984-v1.0-hybrid gene23812-v1.0-hybrid gene01263-v1.0-hybrid gene30949-v1.0-hybrid gene09094-v1.0-hybrid gene07378-v1.0-hybrid gene31464-v1.0-hybrid gene07910-v1.0-hybrid gene08759-v1.0-hybrid gene07569-v1.0-hybrid gene28533-v1.0-hybrid gene05117-v1.0-hybrid gene14377-v1.0-hybrid gene09833-v1.0-hybrid gene17112-v1.0-hybrid gene19545-v1.0-hybrid gene17782-v1.0-hybrid gene09281-v1.0-hybrid gene00805-v1.0-hybrid gene14378-v1.0-hybrid gene26046-v1.0-hybrid
gene10076-v1.0-hybrid gene07624-v1.0-hybrid gene23065-v1.0-hybrid gene34522-v1.0-hybrid gene09867-v1.0-hybrid gene17443-v1.0-hybrid gene05881-v1.0-hybrid gene28093-v1.0-hybrid gene28431-v1.0-hybrid gene07983-v1.0-hybrid gene17708-v1.0-hybrid gene09303-v1.0-hybrid gene02227-v1.0-hybrid gene30702-v1.0-hybrid gene03282-v1.0-hybrid gene18162-v1.0-hybrid gene16705-v1.0-hybrid gene30183-v1.0-hybrid gene03879-v1.0-hybrid gene25964-v1.0-hybrid gene24729-v1.0-hybrid gene06588-v1.0-hybrid gene16691-v1.0-hybrid gene31573-v1.0-hybrid gene25456-v1.0-hybrid
gene27755-v1.0-hybrid gene18624-v1.0-hybrid gene15990-v1.0-hybrid gene29884-v1.0-hybrid gene11947-v1.0-hybrid gene09796-v1.0-hybrid gene18459-v1.0-hybrid gene08253-v1.0-hybrid gene01721-v1.0-hybrid gene26212-v1.0-hybrid gene23706-v1.0-hybrid gene23689-v1.0-hybrid gene29312-v1.0-hybrid gene21954-v1.0-hybrid gene06682-v1.0-hybrid gene26963-v1.0-hybrid gene10487-v1.0-hybrid gene28604-v1.0-hybrid gene10806-v1.0-hybrid gene08481-v1.0-hybrid gene08489-v1.0-hybrid gene27058-v1.0-hybrid gene22320-v1.0-hybrid gene30514-v1.0-hybrid gene03716-v1.0-hybrid
gene34953-v1.0-hybrid gene05126-v1.0-hybrid gene03364-v1.0-hybrid gene25612-v1.0-hybrid gene26933-v1.0-hybrid gene11872-v1.0-hybrid gene12926-v1.0-hybrid gene07822-v1.0-hybrid gene02192-v1.0-hybrid gene15224-v1.0-hybrid gene13895-v1.0-hybrid gene17449-v1.0-hybrid gene16430-v1.0-hybrid gene32082-v1.0-hybrid gene10337-v1.0-hybrid gene28863-v1.0-hybrid gene31832-v1.0-hybrid gene21290-v1.0-hybrid gene34491-v1.0-hybrid gene27572-v1.0-hybrid gene10518-v1.0-hybrid gene29999-v1.0-hybrid gene03536-v1.0-hybrid gene09709-v1.0-hybrid gene24616-v1.0-hybrid
gene11596-v1.0-hybrid gene01848-v1.0-hybrid gene10988-v1.0-hybrid gene12316-v1.0-hybrid gene32662-v1.0-hybrid gene00978-v1.0-hybrid gene02138-v1.0-hybrid gene04317-v1.0-hybrid gene07572-v1.0-hybrid gene17411-v1.0-hybrid gene19628-v1.0-hybrid gene13919-v1.0-hybrid gene03525-v1.0-hybrid gene19945-v1.0-hybrid gene00211-v1.0-hybrid gene17274-v1.0-hybrid gene16308-v1.0-hybrid gene01983-v1.0-hybrid gene18885-v1.0-hybrid gene27187-v1.0-hybrid gene24023-v1.0-hybrid gene11636-v1.0-hybrid gene30571-v1.0-hybrid gene09139-v1.0-hybrid gene18800-v1.0-hybrid
gene23980-v1.0-hybrid gene02736-v1.0-hybrid gene24032-v1.0-hybrid gene01680-v1.0-hybrid gene17117-v1.0-hybrid gene01098-v1.0-hybrid gene25381-v1.0-hybrid gene05281-v1.0-hybrid gene04411-v1.0-hybrid gene18122-v1.0-hybrid gene09434-v1.0-hybrid gene16263-v1.0-hybrid gene26004-v1.0-hybrid

Regulon: gene23423-v1.0-hybrid targets
